MapMan bin: Secondary metabolism > terpenoids > isoprenyl diphosphate biosynthesis > geranyl diphosphate synthase complex
Species: Oryza sativa Kitaake
Database: MapMan bin assignment (PLAZA 5.0)
Identifier: 9.1.3.1
Parent bin: Secondary metabolism > terpenoids > isoprenyl diphosphate biosynthesis
Child terms with annotated genes: Secondary metabolism > terpenoids > isoprenyl diphosphate biosynthesis > geranyl diphosphate synthase complex > regulatory subunit SSU/IDS12 (1)

Secondary metabolism > terpenoids > isoprenyl diphosphate biosynthesis > geranyl diphosphate synthase complex > regulatory subunit SSU/IDS12 (1):
OsKitaake02g280800
